Organism: Companilactobacillus versmoldensis DSM 14857 = KCTC 3814. Proteins placed by automatic annotation (unreviewed entries).

Sub-pathway: S-methyl-5-thio-alpha-D-ribose 1-phosphate from S-methyl-5'-thioadenosine (hydrolase route)
Step 1 of 2: adenosylhomocysteine nucleosidase (EC 3.2.2.9); methylthioadenosine nucleosidase (EC 3.2.2.16). Genes: mtnN (FC27_GL001443, A0A0R1SFA4)
  S-methyl-5'-thioadenosine + H2O = 5-(methylsulfanyl)-D-ribose + adenine [RHEA:13617]
  S-adenosyl-L-homocysteine + H2O = S-(5-deoxy-D-ribos-5-yl)-L-homocysteine + adenine [RHEA:17805]
  5'-deoxyadenosine + H2O = 5-deoxy-D-ribose + adenine [RHEA:29859]

Pathway: L-methionine biosynthesis via salvage pathway (amino-acid biosynthesis) in Companilactobacillus versmoldensis DSM 14857 = KCTC 3814.
